# Cln6
Organism: Rattus norvegicus (translated from human by orthology)
Identifier: D3ZZ46

Regulation collected from pathway and interaction resources:
Myc (Myc proto-oncogene protein) activates Cln6 [SPIKE; PMID 17093053]